Pathway: Sulfoquinovose metabolism - Phaeobacter inhibens DSM 17395
KEGG pathway pga00566
Organism: Phaeobacter inhibens DSM 17395 (Prokaryotes > Bacteria > Alphaproteobacteria > Phaeobacter)
Derived from the reference map by orthology, which does not show that the pathway is active here.

## Reactions
  6-Dehydro-D-glucose => D-Glucose. D-Glucose + NADP+ <=> 6-Dehydro-D-glucose + NADPH + H+ (R12997, EC 1.1.1.432). Catalysed by 6-dehydroglucose reductase: PGA1_c13100.
  Links (2S)-2,3-Dihydroxypropane-1-sulfonate and 2-Oxo-3-hydroxypropane-1-sulfonate. (2S)-2,3-Dihydroxypropane-1-sulfonate + NADP+ <=> 2-Oxo-3-hydroxypropane-1-sulfonate + NADPH + H+ (R13574, EC 1.1.1.-). Catalysed by (S)-2,3-Dihydroxypropane-1-sulfonate 2-dehydrogenase: PGA1_c07740.
  Links 2-Oxo-3-hydroxypropane-1-sulfonate and (R)-2,3-Dihydroxypropane-1-sulfonate. 2-Oxo-3-hydroxypropane-1-sulfonate + NADH + H+ <=> (R)-2,3-Dihydroxypropane-1-sulfonate + NAD+ (R13575, EC 1.1.1.-). Catalysed by (R)-2,3-Dihydroxypropane-1-sulfonate 2-dehydrogenase: PGA1_c07730.
  Links (R)-2,3-Dihydroxypropane-1-sulfonate and (2R)-3-Sulfolactate. (R)-2,3-Dihydroxypropane-1-sulfonate + 2 NAD+ + H2O <=> (2R)-3-Sulfolactate + 2 NADH + 2 H+ (R09545, EC 1.1.1.308). Catalysed by sulfopropanediol 3-dehydrogenase: hisD1 (PGA1_c07750), hisD2 (PGA1_c25490).
  (2R)-3-Sulfolactate <=> 3-Sulfopyruvate. (2R)-3-Sulfolactate + NAD+ <=> 3-Sulfopyruvate + NADH + H+ (R07136, EC 1.1.1.37). Catalysed by malate dehydrogenase: mdh (PGA1_c03650).

## Other genes on the map
  ssuD (PGA1_c13090): alkanesulfonate monooxygenase SsuD [K26058; EC 1.14.14.181]
  PGA1_c12920: nitrilotriacetate monooxygenase component B-like protein [K28637; EC 1.5.1.42]

## Modules complete in this genome
  Sulfoquinovose degradation, sulfoquinovose => glucose (M01051)
